IMP biosynthesis via de novo pathway in Hepatoplasma crinochetorum (SeqCode)

Class: Purine metabolism. Proteins placed by automatic annotation (unreviewed entries).

Sub-pathway: 5-amino-1-(5-phospho-D-ribosyl)imidazole-4-carboxamide from 5-amino-1-(5-phospho-D-ribosyl)imidazole-4-carboxylate
Step 2 of 2: adenylosuccinate lyase (EC 4.3.2.2). Genes: HEPPS_05550 (A0A0G7ZNP6)
  (2S)-2-[5-amino-1-(5-phospho-beta-D-ribosyl)imidazole-4-carboxamido]succinate = 5-amino-1-(5-phospho-beta-D-ribosyl)imidazole-4-carboxamide + fumarate [RHEA:23920]
  N(6)-(1,2-dicarboxyethyl)-AMP = fumarate + AMP [RHEA:16853]
